Organism: Zea mays
Source: MapMan bin assignment (PLAZA 5.0)

Genes assigned to this bin (1):
- LOC100381986 (WD repeat-containing protein 33)

MapMan bin: RNA processing > RNA 3'-end processing > mRNA polyadenylation > Cleavage and Polyadenylation Specificity Factor (CPSF) complex > component Pfs2/FY
Identifier: 16.3.1.2.7
Parent bin: RNA processing > RNA 3'-end processing > mRNA polyadenylation > Cleavage and Polyadenylation Specificity Factor (CPSF) complex
